A KEGG organism pathway
Organism: Caulobacter vibrioides NA1000 (Prokaryotes > Bacteria > Alphaproteobacteria > Caulobacter)
The steps and any description are KEGG's general ones. This genome's genes are matched to them by orthology.

Reactions
  UDP-N-acetyl-alpha-D-glucosamine => UDP-N-acetyl-3-(1-carboxyvinyl)-D-glucosamine. Phosphoenolpyruvate + UDP-N-acetyl-alpha-D-glucosamine <=> UDP-N-acetyl-3-(1-carboxyvinyl)-D-glucosamine + Orthophosphate (R00660, EC 2.5.1.7). Catalysed by UDP-N-acetylglucosamine 1-carboxyvinyltransferase: CCNA_02435.
  UDP-N-acetyl-3-(1-carboxyvinyl)-D-glucosamine => UDP-N-acetylmuramate. UDP-N-acetylmuramate + NAD+ <=> UDP-N-acetyl-3-(1-carboxyvinyl)-D-glucosamine + NADH + H+ (R03191, EC 1.3.1.98). Catalysed by UDP-N-acetylmuramate dehydrogenase: CCNA_02628.
  UDP-N-acetylmuramate => UDP-N-acetylmuramoyl-L-alanine. ATP + UDP-N-acetylmuramate + L-Alanine <=> ADP + Orthophosphate + UDP-N-acetylmuramoyl-L-alanine (R03193, EC 6.3.2.8). Catalysed by UDP-N-acetylmuramate--alanine ligase: CCNA_02629.
  UDP-N-acetylmuramoyl-L-alanine => UDP-N-acetylmuramoyl-L-alanyl-D-glutamate. ATP + UDP-N-acetylmuramoyl-L-alanine + D-Glutamate <=> ADP + Orthophosphate + UDP-N-acetylmuramoyl-L-alanyl-D-glutamate (R02783, EC 6.3.2.9). Catalysed by UDP-N-acetylmuramoylalanine--D-glutamate ligase: murD (CCNA_02639).
  UDP-N-acetylmuramoyl-L-alanyl-gamma-D-glutamyl-L-lysine + D-Alanyl-D-alanine => UDPMurNAc(oyl-L-Ala-D-gamma-Glu-L-Lys-D-Ala-D-Ala). ATP + UDP-N-acetylmuramoyl-L-alanyl-gamma-D-glutamyl-L-lysine + D-Alanyl-D-alanine <=> ADP + Orthophosphate + UDPMurNAc(oyl-L-Ala-D-gamma-Glu-L-Lys-D-Ala-D-Ala) (R04573, EC 6.3.2.10). Catalysed by UDP-N-acetylmuramoyl-tripeptide--D-alanyl-D-alanine ligase: CCNA_02641.
  UDPMurNAc(oyl-L-Ala-D-gamma-Glu-L-Lys-D-Ala-D-Ala) + di-trans,poly-cis-Undecaprenyl phosphate => MurAc(oyl-L-Ala-D-gamma-Glu-L-Lys-D-Ala-D-Ala)-diphospho-undecaprenol. UDPMurNAc(oyl-L-Ala-D-gamma-Glu-L-Lys-D-Ala-D-Ala) + di-trans,poly-cis-Undecaprenyl phosphate <=> UMP + MurAc(oyl-L-Ala-D-gamma-Glu-L-Lys-D-Ala-D-Ala)-diphospho-undecaprenol (R05629, EC 2.7.8.13). Catalysed by phospho-N-acetylmuramoyl-pentapeptide-transferase: CCNA_02640.
  MurAc(oyl-L-Ala-D-gamma-Glu-L-Lys-D-Ala-D-Ala)-diphospho-undecaprenol => Undecaprenyl-diphospho-N-acetylmuramoyl-(N-acetylglucosamine)-L-alanyl-gamma-D-glutamyl-L-lysyl-D-alanyl-D-alanine. MurAc(oyl-L-Ala-D-gamma-Glu-L-Lys-D-Ala-D-Ala)-diphospho-undecaprenol + UDP-N-acetyl-alpha-D-glucosamine <=> Undecaprenyl-diphospho-N-acetylmuramoyl-(N-acetylglucosamine)-L-alanyl-gamma-D-glutamyl-L-lysyl-D-alanyl-D-alanine + UDP (R05662, EC 2.4.1.227). Catalysed by UDP-N-acetylglucosamine--N-acetylmuramyl-(pentapeptide) pyrophosphoryl-undecaprenol N-acetylglucosamine transferase: murG (CCNA_02634).
  UDP-N-acetylmuramoyl-L-alanyl-D-glutamate => UDP-N-acetylmuramoyl-L-alanyl-gamma-D-glutamyl-meso-2,6-diaminopimelate. ATP + UDP-N-acetylmuramoyl-L-alanyl-D-glutamate + meso-2,6-Diaminoheptanedioate <=> ADP + Orthophosphate + UDP-N-acetylmuramoyl-L-alanyl-gamma-D-glutamyl-meso-2,6-diaminopimelate (R02788, EC 6.3.2.13). Catalysed by UDP-N-acetylmuramoyl-L-alanyl-D-glutamate--2,6-diaminopimelate ligase: CCNA_02642.
  UDP-N-acetylmuramoyl-L-alanyl-gamma-D-glutamyl-meso-2,6-diaminopimelate + D-Alanyl-D-alanine => UDP-N-acetylmuramoyl-L-alanyl-D-glutamyl-6-carboxy-L-lysyl-D-alanyl-D-alanine. ATP + UDP-N-acetylmuramoyl-L-alanyl-gamma-D-glutamyl-meso-2,6-diaminopimelate + D-Alanyl-D-alanine <=> ADP + Orthophosphate + UDP-N-acetylmuramoyl-L-alanyl-D-glutamyl-6-carboxy-L-lysyl-D-alanyl-D-alanine (R04617, EC 6.3.2.10). Catalysed by UDP-N-acetylmuramoyl-tripeptide--D-alanyl-D-alanine ligase: CCNA_02641.
  UDP-N-acetylmuramoyl-L-alanyl-D-glutamyl-6-carboxy-L-lysyl-D-alanyl-D-alanine + di-trans,poly-cis-Undecaprenyl phosphate => Undecaprenyl-diphospho-N-acetylmuramoyl-L-alanyl-D-glutamyl-meso-2,6-diaminopimeloyl-D-alanyl-D-alanine. UDP-N-acetylmuramoyl-L-alanyl-D-glutamyl-6-carboxy-L-lysyl-D-alanyl-D-alanine + di-trans,poly-cis-Undecaprenyl phosphate <=> UMP + Undecaprenyl-diphospho-N-acetylmuramoyl-L-alanyl-D-glutamyl-meso-2,6-diaminopimeloyl-D-alanyl-D-alanine (R05630, EC 2.7.8.13). Catalysed by phospho-N-acetylmuramoyl-pentapeptide-transferase: CCNA_02640.
  Undecaprenyl-diphospho-N-acetylmuramoyl-L-alanyl-D-glutamyl-meso-2,6-diaminopimeloyl-D-alanyl-D-alanine => Undecaprenyl-diphospho-N-acetylmuramoyl-(N-acetylglucosamine)-L-alanyl-D-glutamyl-meso-2,6-diaminopimeloyl-D-alanyl-D-alanine. Undecaprenyl-diphospho-N-acetylmuramoyl-L-alanyl-D-glutamyl-meso-2,6-diaminopimeloyl-D-alanyl-D-alanine + UDP-N-acetyl-alpha-D-glucosamine <=> Undecaprenyl-diphospho-N-acetylmuramoyl-(N-acetylglucosamine)-L-alanyl-D-glutamyl-meso-2,6-diaminopimeloyl-D-alanyl-D-alanine + UDP (R05032, EC 2.4.1.227). Catalysed by UDP-N-acetylglucosamine--N-acetylmuramyl-(pentapeptide) pyrophosphoryl-undecaprenol N-acetylglucosamine transferase: murG.
  UDP-N-acetyl-3-(1-carboxyvinyl)-D-glucosamine => UDP-N-acetylmuramate. UDP-N-acetylmuramate + NADP+ <=> UDP-N-acetyl-3-(1-carboxyvinyl)-D-glucosamine + NADPH + H+ (R03192, EC 1.3.1.98). Catalysed by UDP-N-acetylmuramate dehydrogenase: CCNA_02628.
  D-Alanine <=> D-Alanyl-D-alanine. ATP + 2 D-Alanine <=> ADP + Orthophosphate + D-Alanyl-D-alanine (R01150, EC 6.3.2.4). Catalysed by D-alanine-D-alanine ligase: CCNA_02626.
  trans,trans-Farnesyl diphosphate => di-trans,poly-cis-Undecaprenyl diphosphate. trans,trans-Farnesyl diphosphate + 8 Isopentenyl diphosphate <=> di-trans,poly-cis-Undecaprenyl diphosphate + 8 Diphosphate (R06447, EC 2.5.1.31). Catalysed by undecaprenyl diphosphate synthase: CCNA_01996.
  di-trans,poly-cis-Undecaprenyl diphosphate => di-trans,poly-cis-Undecaprenyl phosphate. di-trans,poly-cis-Undecaprenyl diphosphate + H2O <=> di-trans,poly-cis-Undecaprenyl phosphate + Orthophosphate (R05627, EC 3.6.1.27). Catalysed by undecaprenyl-diphosphatase: CCNA_03719.

Other genes on the map
  mtgA (CCNA_00328): monofunctional biosynthetic peptidoglycan transglycosylase MtgA [K03814; EC 2.4.99.28]
  pbpX (CCNA_00252): multimodular transpeptidase-transglycosylase PbpX [K05366; EC 2.4.99.28, 3.4.16.4]
  CCNA_01584: multimodular transpeptidase-transglycosylase PBP 1A [K05366; EC 2.4.99.28, 3.4.16.4]
  pbpY (CCNA_01951): multimodular transpeptidase-transglycosylase PbpY [K05366; EC 2.4.99.28, 3.4.16.4]
  pbpC (CCNA_03386): multimodular transpeptidase-transglycosylase PbpC [K05366; EC 2.4.99.28, 3.4.16.4]
  pbpZ (CCNA_03685): multimodular transpeptidase-transglycosylase PbpZ [K05367; EC 2.4.99.28]
  ftsW (CCNA_02635): cell division protein FtsW [K03588; EC 2.4.99.28]
  rodA (CCNA_01616): rod shape-determining protein RodA [K05837; EC 2.4.99.28]
  CCNA_01615: cell elongation specific D,D-transpeptidase [K05515; EC 3.4.16.4]
  ftsI (CCNA_02643): penicillin-binding protein FtsI [K03587; EC 3.4.16.4]
  CCNA_02243: D-alanyl-D-alanine serine-type carboxypeptidase [K07258; EC 3.4.16.4]

This pathway is Peptidoglycan biosynthesis - Caulobacter vibrioides NA1000.
KEGG pathway ccs00550
Class: Metabolism > Glycan biosynthesis and metabolism

Peptidoglycan is a macromolecule made of long aminosugar strands cross-linked by short peptides. It forms the cell wall in bacteria surrounding the cytoplasmic membrane. The glycan strands are typically comprised of repeating N-acetylglucosamine (GlcNAc) and N-acetylmuramic acid (MurNAc) disaccharides. Each MurNAc is linked to a peptide of three to five amino acid residues. Disaccharide subunits are first assembled on the cytoplasmic side of the bacterial membrane on a polyisoprenoid anchor (lipid I and II). Polymerization of disaccharide subunits by transglycosylases and cross-linking of glycan strands by transpeptidases occur on the other side of the membrane. Bacterial cell wall biosynthesis inhibitors form a major class of antibiotics.
